A KEGG organism pathway
Organism: Croceicoccus naphthovorans (Prokaryotes > Bacteria > Alphaproteobacteria > Croceicoccus)
Projected from a reference pathway through KEGG orthologs, so not all of it need apply to this organism.

## Reaction sequence 1
Step 1: Acetyl-CoA + Oxaloacetate <=> Citrate. Citrate + CoA <=> Acetyl-CoA + H2O + Oxaloacetate (R00351, EC 2.3.3.1). Catalysed by citrate synthase: gltA (AB433_08175).
Step 2: Citrate <=> cis-Aconitate. Citrate <=> cis-Aconitate + H2O (R01325, EC 4.2.1.3). Catalysed by aconitate hydratase: AB433_16670.
Step 3: cis-Aconitate <=> Isocitrate. Isocitrate <=> cis-Aconitate + H2O (R01900, EC 4.2.1.3). Catalysed by aconitate hydratase: AB433_16670.
Step 4: Isocitrate => Glyoxylate. Isocitrate <=> Succinate + Glyoxylate (R00479, EC 4.1.3.1). Catalysed by isocitrate/methylisocitrate lyase: AB433_00910.
Step 5: Acetyl-CoA + Glyoxylate <=> (S)-Malate. (S)-Malate + CoA <=> Acetyl-CoA + H2O + Glyoxylate (R00472, EC 2.3.3.9). Catalysed by malate synthase: AB433_03025.
Step 6: (S)-Malate <=> Oxaloacetate. (S)-Malate + NAD+ <=> Oxaloacetate + NADH + H+ (R00342, EC 1.1.1.37). Catalysed by malate dehydrogenase: AB433_05925.

## Reaction sequence 2
Step 1: Propanoyl-CoA => (S)-Methylmalonyl-CoA. ATP + Propanoyl-CoA + HCO3- <=> ADP + Orthophosphate + (S)-Methylmalonyl-CoA (R01859, EC 6.4.1.3). Catalysed by propionyl-CoA carboxylase alpha subunit: AB433_11245; propionyl-CoA carboxylase beta subunit: AB433_11280.
Step 2: (S)-Methylmalonyl-CoA => (R)-Methylmalonyl-CoA. (R)-Methylmalonyl-CoA <=> (S)-Methylmalonyl-CoA (R02765, EC 5.1.99.1). Catalysed by methylmalonyl-CoA/ethylmalonyl-CoA epimerase: AB433_11270.
Step 3: (R)-Methylmalonyl-CoA <=> Succinyl-CoA (R00833, EC 5.4.99.2). Catalysed by methylmalonyl-CoA mutase: AB433_11260.

## Further reactions
- Acetyl-CoA => Acetoacetyl-CoA. 2 Acetyl-CoA <=> CoA + Acetoacetyl-CoA (R00238, EC 2.3.1.16, 2.3.1.9). Catalysed by acetyl-CoA C-acetyltransferase: AB433_10170, AB433_04860, AB433_05160.
- Acetoacetyl-CoA => (R)-3-Hydroxybutanoyl-CoA. (R)-3-Hydroxybutanoyl-CoA + NADP+ <=> Acetoacetyl-CoA + NADPH + H+ (R01977, EC 1.1.1.36). Catalysed by acetoacetyl-CoA reductase: AB433_16955.
- (2S)-Ethylmalonyl-CoA <=> (2R)-Ethylmalonyl-CoA (R09979, EC 5.1.99.1). Catalysed by methylmalonyl-CoA/ethylmalonyl-CoA epimerase: AB433_11270.
- 2-Phosphoglycolate => Glycolate. 2-Phosphoglycolate + H2O <=> Glycolate + Orthophosphate (R01334, EC 3.1.3.18). Catalysed by phosphoglycolate phosphatase: AB433_13890, AB433_03135.
- Hydrogen peroxide => Oxygen. 2 Hydrogen peroxide <=> Oxygen + 2 H2O (R00009, EC 1.11.1.6). Catalysed by catalase: AB433_07155.
- Glycine => L-Serine. 5,10-Methylenetetrahydrofolate + Glycine + H2O <=> Tetrahydrofolate + L-Serine (R00945, EC 2.1.2.1). Catalysed by glycine hydroxymethyltransferase: glyA (AB433_06945).
- Hydroxypyruvate => D-Glycerate. D-Glycerate + NAD+ <=> Hydroxypyruvate + NADH + H+ (R01388, EC 1.1.1.26). Catalysed by glyoxylate reductase: AB433_08025.
- Glycine => Ammonia. Glycine + Tetrahydrofolate + NAD+ <=> 5,10-Methylenetetrahydrofolate + Ammonia + CO2 + NADH + H+ (R01221, EC 1.4.1.27). Catalysed by glycine cleavage system P protein (glycine dehydrogenase) subunit 1: AB433_09595; glycine cleavage system P protein (glycine dehydrogenase) subunit 2: AB433_09590; dihydrolipoyl dehydrogenase: AB433_08620, AB433_05905; glycine cleavage system T protein (aminomethyltransferase): AB433_09610; glycine cleavage system H protein: AB433_09605.
- Formate <=> CO2. Formate + NAD+ <=> H+ + CO2 + NADH (R00519, EC 1.17.1.9). Catalysed by formate dehydrogenase major subunit: AB433_09955; formate dehydrogenase iron-sulfur subunit: AB433_09965; formate dehydrogenase subunit gamma: AB433_09970.
- Glycolate <=> Glyoxylate. Glycolate + NAD+ <=> Glyoxylate + NADH + H+ (R00717, EC 1.1.1.26). Catalysed by glyoxylate reductase: AB433_08025.
- L-Glutamate => L-Glutamine. ATP + L-Glutamate + Ammonia <=> ADP + Orthophosphate + L-Glutamine (R00253, EC 6.3.1.2). Catalysed by glutamine synthetase: glnA (AB433_13660).
- Acetate => Acetyl-CoA. ATP + Acetate + CoA <=> AMP + Diphosphate + Acetyl-CoA (R00235, EC 6.2.1.1). Catalysed by acetyl-CoA synthetase: AB433_03255.
- 4-Hydroxy-2-oxoglutarate <=> Pyruvate + Glyoxylate (R00470, EC 4.1.3.42). Catalysed by 2-dehydro-3-deoxyphosphogluconate aldolase / (4S)-4-hydroxy-2-oxoglutarate aldolase: AB433_02915.
- N-Formylderivatives => Formate. 10-Formyltetrahydrofolate + H2O <=> Formate + Tetrahydrofolate (R00944, EC 3.5.1.10). Catalysed by formyltetrahydrofolate deformylase: purU (AB433_12290).
- meso-Tartaric acid <=> 2-Hydroxy-3-oxosuccinate. meso-Tartaric acid + NAD+ <=> 2-Hydroxy-3-oxosuccinate + NADH + H+ (R02545, EC 1.1.1.93). Catalysed by tartrate dehydrogenase/decarboxylase / D-malate dehydrogenase: AB433_17980.
- (R,R)-Tartaric acid <=> 2-Hydroxy-3-oxosuccinate. (R,R)-Tartaric acid + NAD+ <=> 2-Hydroxy-3-oxosuccinate + NADH + H+ (R06180, EC 1.1.1.93). Catalysed by tartrate dehydrogenase/decarboxylase / D-malate dehydrogenase: AB433_17980.

## Compounds on the reference map, across all species
Oxygen; CO2; Ammonia; Pyruvate; Acetyl-CoA; L-Glutamate; 2-Oxoglutarate; Hydrogen peroxide; Acetate; Oxaloacetate; Glycine; Succinate; Glyoxylate; Formate; L-Glutamine; L-Serine; Succinyl-CoA; Propanoyl-CoA; Glycerone phosphate; Butanoyl-CoA; (S)-Malate; Citrate; Glycolate; Hydroxypyruvate; 3-Phospho-D-glycerate; Oxalate; D-Glycerate; Glycolaldehyde; Isocitrate; Oxalyl-CoA; Acetoacetyl-CoA; cis-Aconitate; meso-Tartaric acid; 2-Phospho-D-glycerate; (S)-Methylmalonyl-CoA; Formyl-CoA; Crotonoyl-CoA; Pentanoyl-CoA; (R,R)-Tartaric acid; Dihydroxyfumarate; 2-Phosphoglycolate; 4-Hydroxy-2-oxoglutarate; 2-Hydroxy-3-oxopropanoate; D-Ribulose 1,5-bisphosphate; (R)-Methylmalonyl-CoA; Ethylene glycol; Mesaconate; 3-Ethylmalate; 3-Oxalomalate; 3-Propylmalate; Formyl phosphate; 2-Hydroxy-3-oxoadipate; 2-Hydroxy-3-oxosuccinate; trans-2,3-Epoxysuccinate; (R)-3-Hydroxybutanoyl-CoA; L-threo-3-Methylaspartate; L-Malyl-CoA; L-erythro-3-Methylmalyl-CoA; 2-Methylfumaryl-CoA; N-Formylderivatives; (2S)-Ethylmalonyl-CoA; (2S)-Methylsuccinyl-CoA; (2R)-Ethylmalonyl-CoA; D-Ribulose 1-phosphate

Name of this pathway: Glyoxylate and dicarboxylate metabolism - Croceicoccus naphthovorans
KEGG pathway cna00630
Class: Metabolism > Carbohydrate metabolism

## Modules complete in this genome
- Glyoxylate cycle (M00012)
- Propanoyl-CoA metabolism, propanoyl-CoA => succinyl-CoA (M00741)
- Glycine cleavage system (M00621)

## Related pathways
- Glycolysis / Gluconeogenesis; Citrate cycle (TCA cycle); Pentose phosphate pathway; Ascorbate and aldarate metabolism; Fatty acid degradation; Purine metabolism; Alanine, aspartate and glutamate metabolism; Glycine, serine and threonine metabolism; Pyruvate metabolism; Carbon fixation by Calvin cycle; Vitamin B6 metabolism; Nitrogen metabolism
